Biotin metabolism - Nanchangia anserum
KEGG pathway wik00780
Organism: Nanchangia anserum (Prokaryotes > Bacteria > Actinomycetota > Nanchangia)
Genes are placed on KEGG's reference pathway by orthology. The organism may not use every step.
Class: Metabolism > Metabolism of cofactors and vitamins

Biotin (vitamin H or vitamin B7) is the essential cofactor of biotin-dependent carboxylases, such as pyruvate carboxylase and acetyl-CoA carboxylase. Mammals cannot synthesize biotin, while in bacteria, fungi, and plants it is synthesized from pimelate thioester through different pathways. In E. coli and many organisms, pimelate thioester is derived from malonyl-ACP. The pathway starts with the methylation to malonyl-ACP methyl ester, followed by the fatty acid chain elongation cycle to form pimeloyl-ACP methyl ester, which is then demethylated to form pimeloyl-ACP. Pimeloyl-ACP is converted to biotin through the final four steps in the biotin bicyclic ring assembly, which are conserved among biotin-producing organisms. In B. subtilis, biotin is derived from pimeloyl-ACP formed by oxidative cleavage of long-chain acyl-ACPs. Some bacteria synthesize biotin from pimeloyl-CoA derived from pimelate. Biotin is covalently attached to biotin-dependent carboxylase by biotin protein ligase, also known as holocarboxylase synthase in mammals, to form an active holocarboxylase. After degradation of the biotinylated carboxylase into biocytin, it is further degraded by biotinidase to release free biotin, which is recycled in holocarboxylase synthesis. Biotin is catabolized by beta-oxidation of the valeric acid side chain or oxidation of sulfur in the heterocyclic ring.

Reactions:
- Biotin => Biotinyl-5'-AMP. ATP + Biotin <=> Diphosphate + Biotinyl-5'-AMP (R01074, EC 6.3.4.15). Catalysed by BirA family transcriptional regulator, biotin operon repressor / biotin---[acetyl-CoA-carboxylase] ligase: H8R18_08425.
- Biotinyl-5'-AMP => Holo-[carboxylase]. Biotinyl-5'-AMP + Apo-[carboxylase] <=> AMP + Holo-[carboxylase] (R05145, EC 6.3.4.15). Catalysed by BirA family transcriptional regulator, biotin operon repressor / biotin---[acetyl-CoA-carboxylase] ligase: H8R18_08425.
